L-methionine biosynthesis via salvage pathway in Candidatus Francisella endociliophora

Class: Amino-acid biosynthesis. Proteins placed by automatic annotation (unreviewed entries).

Other members. Genes: LO80_04020 (A0A097ENT1)
